L-kynurenine degradation in Psilopogon haemacephalus

Class: Amino-acid degradation. Proteins placed by automatic annotation (unreviewed entries).

Sub-pathway: kynurenate from L-kynurenine
Step 1 of 2: kynurenine--oxoglutarate transaminase (EC 2.6.1.7); cysteine-S-conjugate beta-lyase (EC 4.4.1.13); kynurenine--glyoxylate transaminase (EC 2.6.1.63). Genes: Kyat3 (PSIHAE_R06277, A0A7K9C7B9)
  L-kynurenine + 2-oxoglutarate = kynurenate + L-glutamate + H2O [RHEA:65560]
  an S-substituted L-cysteine + H2O = a thiol + pyruvate + NH4(+) [RHEA:18121]
  L-kynurenine + glyoxylate = kynurenate + glycine + H2O [RHEA:65896]
  3-hydroxy-L-kynurenine + glyoxylate = xanthurenate + glycine + H2O [RHEA:65900]
